Pathway: Protein processing in endoplasmic reticulum - Mastomys coucha (southern multimammate mouse)
KEGG pathway mcoc04141
Organism: Mastomys coucha (southern multimammate mouse) (Eukaryotes > Animals > Mammals > Rodents)
The steps and any description are KEGG's general ones. This genome's genes are matched to them by orthology.
Class: Genetic Information Processing > Folding, sorting and degradation

The endoplasmic reticulum (ER) is a subcellular organelle where proteins are folded with the help of lumenal chaperones. Newly synthesized peptides enter the ER via the sec61 pore and are glycosylated. Correctly folded proteins are packaged into transport vesicles that shuttle them to the Golgi complex. Misfolded proteins are retained within the ER lumen in complex with molecular chaperones. Proteins that are terminally misfolded bind to BiP and are directed toward degradation through the proteasome in a process called ER-associated degradation (ERAD). Accumulation of misfolded proteins in the ER causes ER stress and activates a signaling pathway called the unfolded protein response (UPR). In certain severe situations, however, the protective mechanisms activated by the UPR are not sufficient to restore normal ER function and cells die by apoptosis.

## Interactions and regulation (reference wiring, genes placed by orthology)
Sec13/Sec31a/Sec31b binds Sec23a group (Sec23a, Sec23b, Sec24a, Sec24c, Sec24d, Sec24b) and Sar1a/Sar1b.
Preb activates Sar1a/Sar1b.
Ero1a/Ero1b activates P4hb group (P4hb, Pdia4, Pdia6, Erp29, Txndc5).
Bcap31/Bcap29 binds the complex of Ssr1 group (Ssr1, Ssr2, Ssr3, Ssr4) + Sec61a2 group (Sec61a2, Sec61a1, Sec61b, Sec61g, 116068195 [SEC61G], 116071338 [SEC61G], 116072510 [SEC61G], 116075960 [SEC61G], 116082292 [SEC61G], 116090041 [SEC61G], 116094168 [SEC61G]).
Svip inhibits Ubxn4 group (Ubxn4, Ubxn1, Ubxn2a, Ubxn6, Ubxn8, Nsfl1c) and Nploc4.
Svip binds Vcp.
Ubxn4 group binds Vcp.
Nploc4 binds Vcp and Ufd1.
Eif2ak3 phosphorylates Eif2s1.
Eif2ak3 activates Nfe2l2.
Eif2s1 activates Atf4.
Atf4 activates Ddit3 and Ppp1r15a.
Ppp1r15a inhibits Eif2s1 by dephosphorylation.
Ddit3 inhibits Bcl2.
Nfe2l2 activates Ddit3.
Wfs1 inhibits Atf6/Atf6b.
Atf6/Atf6b activates Ddit3.
Ern1 activates Traf2 and Xbp1.
Traf2 activates Map3k5.
Map3k5 activates Map2k7.
Map2k7 activates Mapk10/Mapk9/Mapk8.
Xbp1 activates Ddit3.
Bcl2 inhibits Bax/Bak1.
Bax/Bak1 activates Capn1/Capn2.
Capn1/Capn2 activates 116073421 [CASP12].

## Genes
Dnajb1 (116067849): dnaJ homolog subfamily B member 1 [K09507]
Dnaja2 (116067853): dnaJ homolog subfamily A member 2 [K09503]
Sec31a (116067938): protein transport protein Sec31A isoform X1 [K14005]
Mapk10 (116067982): mitogen-activated protein kinase 10 isoform X1 [K04440; EC 2.7.11.24]
116068076: ubiquitin-conjugating enzyme E2 D2B [K06689; EC 2.3.2.23]
Capn2 (116068107): calpain-2 catalytic subunit [K03853; EC 3.4.22.53]
116068195: protein transport protein SEC61 subunit gamma and related proteins [K07342]
Erp29 (116068343): endoplasmic reticulum resident protein 29 [K09586]
Hsph1 (116068806): heat shock protein 105 kDa isoform X1 [K09485]
Map2k7 (116068848): dual specificity mitogen-activated protein kinase kinase 7 isoform X1 [K04431; EC 2.7.12.2]
Tusc3 (116069174): tumor suppressor candidate 3 isoform X1 [K19478]
Ube2d4 (116069280): ubiquitin-conjugating enzyme E2 D4 isoform X1 [K06689; EC 2.3.2.23]
Rad23a (116069726): UV excision repair protein RAD23 homolog A isoform X1 [K10839]
Calr (116069729): calreticulin [K08057]
Rnf185 (116069756): E3 ubiquitin-protein ligase RNF185 isoform X1 [K10666; EC 2.3.2.27]
Xbp1 (116069833): LOW QUALITY PROTEIN: X-box-binding protein 1 [K09027]
Amfr (116069886): E3 ubiquitin-protein ligase AMFR isoform X1 [K10636; EC 2.3.2.36]
Herpud1 (116069899): homocysteine-responsive endoplasmic reticulum-resident ubiquitin-like domain member 1 protein isoform X1 [K14027]
Sec61g (116070121): LOW QUALITY PROTEIN: protein transport protein Sec61 subunit gamma [K07342]
Mbtps1 (116070271): membrane-bound transcription factor site-1 protease isoform X1 [K08653; EC 3.4.21.112]
Wfs1 (116070479): wolframin [K14020]
Erlec1 (116070558): endoplasmic reticulum lectin 1 [K14008]
116071338: protein transport protein SEC61 subunit gamma and related proteins [K07342]
Stt3a (116071916): dolichyl-diphosphooligosaccharide--protein glycosyltransferase subunit STT3A isoform X1 [K07151; EC 2.4.99.18]
Lman1l (116071966): protein ERGIC-53-like isoform X1 [K10081]
Prkcsh (116072351): glucosidase 2 subunit beta isoform X1 [K08288]
116072510: protein transport protein SEC61 subunit gamma and related proteins [K07342]
116072705: dolichyl-diphosphooligosaccharide---protein glycosyltransferase subunit 4 [K00730]
Hyou1 (116072969): hypoxia up-regulated protein 1 isoform X1 [K09486]
Hspa8 (116073211): heat shock cognate 71 kDa protein [K03283]
Cryab (116073320): alpha-crystallin B chain [K09542]
116073421: caspase 12 [K04741; EC 3.4.22.-]
Stt3b (116073583): dolichyl-diphosphooligosaccharide--protein glycosyltransferase subunit STT3B [K07151; EC 2.4.99.18]
Derl3 (116074241): derlin-3 isoform X1 [K13989]
Hsp90ab1 (116074367): heat shock protein HSP 90-beta [K04079]
Ube2d1 (116074575): ubiquitin-conjugating enzyme E2 D1 isoform X1 [K06689; EC 2.3.2.23]
Dnajb12 (116074758): dnaJ homolog subfamily B member 12 isoform X1 [K09518]
Cryaa (116074765): alpha-crystallin A chain isoform X1 [K09541]
Hspa1l (116074790): heat shock 70 kDa protein 1-like [K03283]
Ube2g2 (116074817): ubiquitin-conjugating enzyme E2 G2 [K04555; EC 2.3.2.23]
Sar1a (116074882): GTP-binding protein SAR1a [K07953; EC 3.6.5.-]
Atf6b (116075007): cyclic AMP-dependent transcription factor ATF-6 beta [K09049]
Bak1 (116075029): bcl-2 homologous antagonist/killer [K14021]
116075039: heat shock 70 kDa protein 1A [K03283]
Man1a1 (116075084): mannosyl-oligosaccharide 1,2-alpha-mannosidase IA isoform X1 [K01230; EC 3.2.1.113]
Rnf5 (116075333): E3 ubiquitin-protein ligase RNF5 [K10666; EC 2.3.2.27]
Sec63 (116075444): translocation protein SEC63 homolog isoform X1 [K09540]
Ubxn6 (116075489): UBX domain-containing protein 6 [K14011]
Hsp90b1 (116075702): endoplasmin [K09487]
116075960: protein transport protein SEC61 subunit gamma and related proteins [K07342]
Atf4 (116076129): cyclic AMP-dependent transcription factor ATF-4 [K04374]
Os9 (116076136): protein OS-9 isoform X1 [K10088]
Ckap4 (116076170): cytoskeleton-associated protein 4 [K13999]
Rbx1 (116076358): E3 ubiquitin-protein ligase RBX1 [K03868; EC 2.3.2.32]
Ddit3 (116076417): DNA damage-inducible transcript 3 protein [K04452]
Stub1 (116076726): E3 ubiquitin-protein ligase CHIP [K09561; EC 2.3.2.27]
Mapk9 (116076765): mitogen-activated protein kinase 9 isoform X1 [K04440; EC 2.7.11.24]
Sec24a (116076774): protein transport protein Sec24A [K14007]
Prkn (116076805): E3 ubiquitin-protein ligase parkin isoform X1 [K04556; EC 2.3.2.31]
Ern1 (116076830): serine/threonine-protein kinase/endoribonuclease IRE1 isoform X1 [K08852; EC 2.7.11.1, 3.1.26.-]
Derl2 (116077015): derlin-2 isoform X1 [K13989]
P4hb (116077565): protein disulfide-isomerase [K09580; EC 5.3.4.1]
Sar1b (116077826): GTP-binding protein SAR1b [K07953; EC 3.6.5.-]
Canx (116077844): calnexin [K08054]
Ube2g1 (116077899): ubiquitin-conjugating enzyme E2 G1 [K10575; EC 2.3.2.23]
Skp1 (116078246): S-phase kinase-associated protein 1 isoform X1 [K03094]
Nploc4 (116078806): nuclear protein localization protein 4 homolog [K14015]
Sec23a (116079611): protein transport protein Sec23A [K14006]
Sel1l (116079653): protein sel-1 homolog 1 isoform X1 [K14026]
Ost4 (116079713): dolichyl-diphosphooligosaccharide--protein glycosyltransferase subunit 4 [K00730]
Atxn3 (116079734): ataxin-3 isoform X1 [K11863; EC 3.4.22.-]
Ubxn2a (116079979): LOW QUALITY PROTEIN: UBX domain-containing protein 2A [K24349]
Preb (116080051): prolactin regulatory element-binding protein isoform X1 [K14003]
Eif2s1 (116080060): eukaryotic translation initiation factor 2 subunit 1 [K03237]
Dnajc5g (116080226): dnaJ homolog subfamily C member 5G [K09525]
Pdia6 (116080802): protein disulfide-isomerase A6 [K09584; EC 5.3.4.1]
Bcap29 (116080841): B-cell receptor-associated protein 29 [K28771]
Hsp90aa1 (116081114): heat shock protein HSP 90-alpha [K04079]
Ssr1 (116081487): translocon-associated protein subunit alpha isoform X1 [K13249]
Ubqln1 (116081611): ubiquilin-1 isoform X1 [K04523]
Derl1 (116081723): derlin-1 [K11519]
Lman2 (116081967): vesicular integral-membrane protein VIP36 [K10082]
116082292: protein transport protein SEC61 subunit gamma and related proteins [K07342]
Sec61a2 (116082463): protein transport protein Sec61 subunit alpha [K10956]
Ero1b (116082708): ERO1-like protein beta [K10976; EC 1.8.4.-]
Txndc5 (116082766): thioredoxin domain-containing protein 5 [K13984; EC 5.3.4.1]
Marchf6 (116083791): E3 ubiquitin-protein ligase MARCH6 isoform X1 [K10661; EC 2.3.2.27]
Uggt2 (116084234): UDP-glucose:glycoprotein glucosyltransferase 2 [K11718; EC 2.4.1.-]
Dad1 (116084297): dolichyl-diphosphooligosaccharide--protein glycosyltransferase subunit DAD1 [K12668]
Dnajc3 (116084308): dnaJ homolog subfamily C member 3 [K09523]
Sec24c (116084312): protein transport protein Sec24C isoform X1 [K14007]
Ero1a (116084479): ERO1-like protein alpha [K10950; EC 1.8.4.-]
Mapk8 (116085336): mitogen-activated protein kinase 8 isoform X1 [K04440; EC 2.7.11.24]
Ngly1 (116085427): peptide-N(4)-(N-acetyl-beta- glucosaminyl)asparagine amidase isoform X1 [K01456; EC 3.5.1.52]
Ufd1 (116085701): ubiquitin recognition factor in ER-associated degradation protein 1 isoform X1 [K14016]
Dnajb11 (116085749): dnaJ homolog subfamily B member 11 [K09517]
Bcap31 (116085998): B-cell receptor-associated protein 31 [K14009]
Ssr4 (116086016): translocon-associated protein subunit delta isoform X1 [K04571]
Sil1 (116086992): nucleotide exchange factor SIL1 isoform X1 [K14001]
Ube2d2 (116087004): ubiquitin-conjugating enzyme E2 D2 isoform X1 [K06689; EC 2.3.2.23]
Lman1 (116087278): protein ERGIC-53 [K10080]
Magt1 (116087979): magnesium transporter protein 1 [K19478]
Ube2j1 (116087989): ubiquitin-conjugating enzyme E2 J1 isoform X1 [K10578; EC 2.3.2.23]
Tram1 (116088185): translocating chain-associated membrane protein 1 [K14010]
Bag2 (116088274): BAG family molecular chaperone regulator 2 [K09556]
Uggt1 (116088291): UDP-glucose:glycoprotein glucosyltransferase 1 isoform X1 [K11718; EC 2.4.1.-]
Dnajb2 (116088602): dnaJ homolog subfamily B member 2 isoform X1 [K09508]
Dnajc1 (116089743): dnaJ homolog subfamily C member 1 [K09521]
Man1b1 (116089811): endoplasmic reticulum mannosyl-oligosaccharide 1,2-alpha-mannosidase isoform X1 [K23741; EC 3.2.1.209]
Traf2 (116089826): TNF receptor-associated factor 2 [K03173; EC 2.3.2.27]
Ubqln2 (116090013): ubiquilin-2 [K04523]
116090041: protein transport protein SEC61 subunit gamma and related proteins [K07342]
Hspa5 (116090044): endoplasmic reticulum chaperone BiP [K09490; EC 5.6.1.10]
Mbtps2 (116090057): membrane-bound transcription factor site-2 protease isoform X1 [K07765; EC 3.4.24.85]
Nfe2l2 (116090338): nuclear factor erythroid 2-related factor 2 isoform X1 [K05638]
Dnajc10 (116090376): dnaJ homolog subfamily C member 10 [K09530; EC 1.8.4.-]
Pdia3 (116090801): protein disulfide-isomerase A3 [K08056; EC 5.3.4.1]
Sel1l2 (116091025): protein sel-1 homolog 2 isoform X1 [K14026]
Sec23b (116091070): protein transport protein Sec23B [K14006]
Nsfl1c (116091139): NSFL1 cofactor p47 isoform X1 [K14012]
Edem2 (116091245): ER degradation-enhancing alpha-mannosidase-like protein 2 [K10085]
Rpn2 (116091286): dolichyl-diphosphooligosaccharide--protein glycosyltransferase subunit 2 isoform X1 [K12667]
Dnajc5 (116091573): dnaJ homolog subfamily C member 5 [K09525]
Rrbp1 (116091805): ribosome-binding protein 1 [K14000]
Ssr3 (116092952): translocon-associated protein subunit gamma [K13251]
Ubqln4 (116093134): ubiquilin-4 [K04523]
Ssr2 (116093136): translocon-associated protein subunit beta [K13250]
Krtcap2 (116093164): LOW QUALITY PROTEIN: keratinocyte-associated protein 2 [K28202]
Man1a2 (116093501): mannosyl-oligosaccharide 1,2-alpha-mannosidase IB [K01230; EC 3.2.1.113]
Sec24d (116093734): protein transport protein Sec24D isoform X1 [K14007]
Tram1l1 (116093742): translocating chain-associated membrane protein 1-like 1 [K14010]
Sec24b (116093784): protein transport protein Sec24B isoform X1 [K14007]
Ostc (116093787): oligosaccharyltransferase complex subunit OSTC [K26501]
Ube2d3 (116093820): ubiquitin-conjugating enzyme E2 D3 isoform X1 [K06689; EC 2.3.2.23]
116094066: ubiquitin-conjugating enzyme E2 D3-like [K06689; EC 2.3.2.23]
116094168: protein transport protein SEC61 subunit gamma and related proteins [K07342]
Dnajc5b (116094982): dnaJ homolog subfamily C member 5B [K09525]
Sec62 (116095041): translocation protein SEC62 isoform X1 [K12275]
Hspa4l (116095129): heat shock 70 kDa protein 4L [K09485]
Fbxo2 (116095672): F-box only protein 2 [K10099]
Plaa (116095728): phospholipase A-2-activating protein [K14018]
Dnaja1 (116095824): dnaJ homolog subfamily A member 1 [K09502]
Bag1 (116095828): BAG family molecular chaperone regulator 1 [K09555]
Vcp (116095875): transitional endoplasmic reticulum ATPase isoform X1 [K13525]
Sec61b (116095985): protein transport protein Sec61 subunit beta [K09481]
Rad23b (116096033): UV excision repair protein RAD23 homolog B isoform X1 [K10839]
116096395: calreticulin [K08057]
Man1c1 (116096817): mannosyl-oligosaccharide 1,2-alpha-mannosidase IC [K01230; EC 3.2.1.113]
Ddost (116096900): dolichyl-diphosphooligosaccharide--protein glycosyltransferase 48 kDa subunit [K12670]
Fbxo6 (116097010): F-box only protein 6 [K10100]
Ube4b (116097033): ubiquitin conjugation factor E4 B isoform X1 [K10597; EC 2.3.2.27]
Ube2j2 (116097166): ubiquitin-conjugating enzyme E2 J2 isoform X1 [K04554; EC 2.3.2.23]
Bcl2 (116097315): apoptosis regulator Bcl-2 [K02161]
Map3k5 (116097922): mitogen-activated protein kinase kinase kinase 5 [K04426; EC 2.7.11.25]
Cul1 (116098531): cullin-1 [K03347]
Ubxn4 (116098606): UBX domain-containing protein 4 isoform X1 [K24348]
Yod1 (116098739): ubiquitin thioesterase OTU1 [K13719; EC 3.1.2.-]
Pdia4 (116098842): protein disulfide-isomerase A4 [K09582; EC 5.3.4.1]
Eif2ak3 (116099053): eukaryotic translation initiation factor 2-alpha kinase 3 isoform X1 [K08860; EC 2.7.11.1]
Mogs (116099128): mannosyl-oligosaccharide glucosidase [K01228; EC 3.2.1.106]
Rpn1 (116099218): dolichyl-diphosphooligosaccharide--protein glycosyltransferase subunit 1 [K12666]
Sec61a1 (116099225): protein transport protein Sec61 subunit alpha [K10956]
Edem1 (116099366): ER degradation-enhancing alpha-mannosidase-like protein 1 [K10084]
Sec13 (116099412): protein SEC13 homolog [K14004]
Edem3 (116100905): ER degradation-enhancing alpha-mannosidase-like protein 3 isoform X1 [K10086]
116101411: ubiquitin-conjugating enzyme E2-24 kDa-like [K06689; EC 2.3.2.23]
Hspbp1 (116101556): hsp70-binding protein 1 isoform X1 [K09562]
Bax (116102201): apoptosis regulator BAX isoform X1 [K02159]
Ppp1r15a (116102205): protein phosphatase 1 regulatory subunit 15A [K14019]
Svip (116102286): small VCP/p97-interacting protein isoform X1 [K14014]
Selenos (116102350): selenoprotein S isoform X1 [K14025]
Ubqln3 (116102711): ubiquilin-3 isoform X1 [K04523]
Atf6 (116103242): cyclic AMP-dependent transcription factor ATF-6 alpha isoform X1 [K09054]
Hspa6 (116103294): LOW QUALITY PROTEIN: heat shock 70 kDa protein 6 [K03283]
Capn1 (116103425): calpain-1 catalytic subunit [K01367; EC 3.4.22.52]
Syvn1 (116103427): E3 ubiquitin-protein ligase synoviolin isoform X1 [K10601; EC 2.3.2.27]
Ubxn1 (116103522): UBX domain-containing protein 1 [K24348]
Ganab (116103526): neutral alpha-glucosidase AB isoform X1 [K05546; EC 3.2.1.207]
Tmem258 (116103549): transmembrane protein 258 [K26502]
Sec31b (116103896): protein transport protein Sec31B isoform X1 [K14005]
Ubxn8 (116104773): UBX domain-containing protein 8 [K24351]

## Compounds on the reference map, across all species
Calcium cation; (Glc)3 (GlcNAc)2 (Man)9 (Asn)1; (Glc)1 (GlcNAc)2 (Man)9 (Asn)1; (GlcNAc)2 (Man)9 (Asn)1; (GlcNAc)2 (Man)5 (Asn)1; (GlcNAc)2 (Man)8 (Asn)1

## Related pathways
N-Glycan biosynthesis; Proteasome; Protein export; Apoptosis; Type II diabetes mellitus; Alzheimer disease; Parkinson disease; Prion disease
